L-methionine biosynthesis IV (archaea) in Chlorella ohadii
Subsystem of Chlorella Ohadii GEM (fayazsoleymani/c_ohadii_GEM), a genome-scale metabolic model of Chlorella ohadii. It holds 3 reactions and 7 genes.

- 5-METHYL-THF-GLU-N + L-homocysteine => THF-GLU-N + L-methionine in the cytoplasm. methionine synthase;cob(I)alamin-dependent methionine synthase (EC 2.1.1.13), encoded by KAI7838967.1 or KAI7837900.1.
- L-aspartate + ATP => L-aspartyl-4-phosphate + ADP in the cytoplasm. aspartokinase;aspartate kinase I;aspartate kinase II;aspartate kinase III (EC 2.7.2.4), encoded by KAI7836463.1 and KAI7842465.1 and KAI7842466.1 and KAI7846055.1.
- H+ + NADPH + L-aspartyl-4-phosphate => phosphate + NADP+ + L-aspartate 4-semialdehyde in the mitochondrion. aspartate-semialdehyde dehydrogenase;aspartate semialdehyde dehydrogenase;aspartate-beta-semialdehyde dehydrogenase (EC 1.2.1.11), encoded by KAI7841084.1.